Organism: Enterovirga aerilata. Proteins placed by automatic annotation (unreviewed entries).

Sub-pathway: CDP-diacylglycerol from sn-glycerol 3-phosphate
Step 3 of 3: phosphatidate cytidylyltransferase (EC 2.7.7.41). Genes: HJG44_08860 (A0A849HY90)
  a 1,2-diacyl-sn-glycero-3-phosphate + CTP + H(+) = a CDP-1,2-diacyl-sn-glycerol + diphosphate [RHEA:16229]

Pathway: CDP-diacylglycerol biosynthesis (phospholipid metabolism) in Enterovirga aerilata.
